Quorum sensing - Rickettsia asiatica
KEGG pathway ras02024
Organism: Rickettsia asiatica (Prokaryotes > Bacteria > Alphaproteobacteria > Rickettsia)
Genes are placed on KEGG's reference pathway by orthology. The organism may not use every step.
Class: Cellular Processes > Cellular community - prokaryotes

Quorum sensing (QS) is a regulatory system that allows bacteria to share information about cell density and adjust gene expression accordingly. All QS bacteria produce and release chemical signal molecules called autoinducers (AIs) that increase in concentration as a function of cell density. The most commonly studied AIs belong to one of the following three categories: acylated homoserine lactones, also referred to as AI-1, used by Gram-negative bacteria; peptide signals, used by Gram-positive bacteria; and AI-2, used by both Gram-negative and Gram-positive bacteria. QS can be divided into at least 4 steps: production of AIs by the bacterial cell; release of AIs, either actively or passively, into the surrounding environment; recognition of AIs by specific receptors; and leading to changes in gene regulation once they exceed a threshold concentration. The processes controlled by QS include virulence, competence, conjugation, antibiotic production, motility, sporulation, and biofilm formation.

Genes:
- RAS_06810: hypothetical protein [K18139]
- yidC (RAS_02100): membrane protein insertase YidC [K03217]
- secE (RAS_00720): protein translocase subunit SecE [K03073]
- secG (RAS_01410): protein-export membrane protein SecG [K03075]
- secY (RAS_11060): protein translocase subunit SecY [K03076]
- RAS_10090: UPF0092 membrane protein [K03210]
- secA (RAS_09970): protein translocase subunit SecA [K03070; EC 7.4.2.8]
- ftsY (RAS_13390): signal recognition particle receptor FtsY [K03110]
- secB (RAS_01550): protein-export protein SecB [K03071]
- ffh (RAS_02830): signal recognition particle protein [K03106; EC 3.6.5.4]
